Pyrimidine metabolism - Neoarius graeffei (lesser salmon catfish)
KEGG pathway ngra00240
Organism: Neoarius graeffei (lesser salmon catfish) (Eukaryotes > Animals > Fishes > Siluriformes)
Genes are placed on KEGG's reference pathway by orthology. The organism may not use every step.
Class: Metabolism > Nucleotide metabolism

## Pyrimidine degradation, uracil => beta-alanine, thymine => 3-aminoisobutanoate (module M00046, complete in this genome)
Step 1: Uracil <=> 5,6-Dihydrouracil. 5,6-Dihydrouracil + NADP+ <=> Uracil + NADPH + H+ (R00978, EC 1.3.1.2). Catalysed by dihydropyrimidine dehydrogenase (NADP+): dpyda.1 (132886863).
Step 2: 5,6-Dihydrouracil <=> 3-Ureidopropionate. 5,6-Dihydrouracil + H2O <=> 3-Ureidopropionate (R02269, EC 3.5.2.2). Catalysed by dihydropyrimidinase: dpys (132867963).
Step 3: 3-Ureidopropionate => beta-Alanine. 3-Ureidopropionate + H2O <=> beta-Alanine + CO2 + Ammonia (R00905, EC 3.5.1.6). Catalysed by beta-ureidopropionase: upb1 (132892501).
Step 4: New starting compound: Thymine <=> (R)-5,6-Dihydrothymine. (R)-5,6-Dihydrothymine + NADP+ <=> Thymine + NADPH + H+ (R01415, EC 1.3.1.2). Catalysed by dihydropyrimidine dehydrogenase (NADP+): dpyda.1.
Step 5: (R)-5,6-Dihydrothymine <=> (R)-3-Ureidoisobutyrate. (R)-5,6-Dihydrothymine + H2O <=> (R)-3-Ureidoisobutyrate (R03055, EC 3.5.2.2). Catalysed by dihydropyrimidinase: dpys.
Step 6: (R)-3-Ureidoisobutyrate => (R)-3-Amino-2-methylpropanoate. (R)-3-Ureidoisobutyrate + H2O <=> (R)-3-Amino-2-methylpropanoate + CO2 + Ammonia (R04666, EC 3.5.1.6). Catalysed by beta-ureidopropionase: upb1.

## Pyrimidine deoxyribonucleotide biosynthesis, UDP => dTTP (module M00938, complete in this genome)
Step 1: UDP => dUDP. dUDP + Thioredoxin disulfide + H2O <=> Thioredoxin + UDP (R02018, EC 1.17.4.1). Catalysed by ribonucleoside-diphosphate reductase subunit M1: rrm1 (132895526); ribonucleoside-diphosphate reductase subunit M2: 132883809, rrm2b (132900540).
Step 2: dUDP <=> dUTP. ATP + dUDP <=> ADP + dUTP (R02331, EC 2.7.4.6). Catalysed by nucleoside-diphosphate kinase: nme4 (132868556), nme3 (132868766), nme6 (132883727), nme7 (132885307), 132900308; adenylate/nucleoside-diphosphate kinase: ak9 (132883578).
Step 3: dUTP => dUMP. dUTP + H2O <=> dUMP + Diphosphate (R02100, EC 3.6.1.23). Catalysed by dUTP diphosphatase: dut (132888236).
Step 4: dUMP => dTMP. dUMP + 5,10-Methylenetetrahydrofolate <=> Dihydrofolate + dTMP (R02101, EC 2.1.1.45). Catalysed by thymidylate synthase: tyms (132893753).
Step 5: dTMP => dTDP. ATP + dTMP <=> ADP + dTDP (R02094, EC 2.7.4.9). Catalysed by dTMP kinase: dtymk (132885279).
Step 6: dTDP <=> dTTP. ATP + dTDP <=> ADP + dTTP (R02093, EC 2.7.4.6). Catalysed by nucleoside-diphosphate kinase: nme4, nme3, nme6, nme7, 132900308; adenylate/nucleoside-diphosphate kinase: ak9.

## Pyrimidine ribonucleotide biosynthesis, UMP => UDP/UTP,CDP/CTP (module M00052, complete in this genome)
Step 1: UMP <=> UDP. ATP + UMP <=> ADP + UDP (R00158, EC 2.7.4.14). Catalysed by UMP-CMP kinase: 132890735, cmpk1 (132890750); UMP-CMP kinase 2, mitochondrial: cmpk2 (132894378).
Step 2: UDP <=> UTP. ATP + UDP <=> ADP + UTP (R00156, EC 2.7.4.6). Catalysed by nucleoside-diphosphate kinase: nme4, nme3, nme6, nme7, 132900308; adenylate/nucleoside-diphosphate kinase: ak9.
Step 3: UTP => CTP. ATP + UTP + Ammonia <=> ADP + Orthophosphate + CTP (R00571, EC 6.3.4.2). Catalysed by CTP synthase: ctps1a (132870867), ctps1b (132886957). Alternatively: ATP + UTP + L-Glutamine + H2O <=> ADP + Orthophosphate + CTP + L-Glutamate (R00573, EC 6.3.4.2). Catalysed by CTP synthase: ctps1a, ctps1b.
Step 4: CTP <=> CDP. ATP + CDP <=> ADP + CTP (R00570, EC 2.7.4.6). Catalysed by nucleoside-diphosphate kinase: nme4, nme3, nme6, nme7, 132900308; adenylate/nucleoside-diphosphate kinase: ak9.

## Deoxyribonucleotide biosynthesis, ADP/GDP/CDP/UDP => dATP/dGTP/dCTP/dUTP (module M00053, complete in this genome)
Step 1: ADP => dADP. dADP + Thioredoxin disulfide + H2O <=> Thioredoxin + ADP (R02017, EC 1.17.4.1). Catalysed by ribonucleoside-diphosphate reductase subunit M1: rrm1; ribonucleoside-diphosphate reductase subunit M2: 132883809, rrm2b.
Step 2: dADP => dATP. ATP + dADP <=> ADP + dATP (R01137, EC 2.7.4.6). Catalysed by nucleoside-diphosphate kinase: nme4, nme3, nme6, nme7, 132900308; adenylate/nucleoside-diphosphate kinase: ak9.
Step 3: New starting compound: GDP => dGDP. dGDP + Thioredoxin disulfide + H2O <=> GDP + Thioredoxin (R02019, EC 1.17.4.1). Catalysed by ribonucleoside-diphosphate reductase subunit M1: rrm1; ribonucleoside-diphosphate reductase subunit M2: 132883809, rrm2b.
Step 4: dGDP => dGTP. ATP + dGDP <=> ADP + dGTP (R01857, EC 2.7.4.6). Catalysed by nucleoside-diphosphate kinase: nme4, nme3, nme6, nme7, 132900308; adenylate/nucleoside-diphosphate kinase: ak9.
Step 5: New starting compound: CDP => dCDP. dCDP + Thioredoxin disulfide + H2O <=> Thioredoxin + CDP (R02024, EC 1.17.4.1). Catalysed by ribonucleoside-diphosphate reductase subunit M1: rrm1; ribonucleoside-diphosphate reductase subunit M2: 132883809, rrm2b.
Step 6: dCDP <=> dCTP. ATP + dCDP <=> ADP + dCTP (R02326, EC 2.7.4.6). Catalysed by nucleoside-diphosphate kinase: nme4, nme3, nme6, nme7, 132900308; adenylate/nucleoside-diphosphate kinase: ak9.
Step 7: New starting compound: UDP => dUDP. Reaction R02018 (rrm1, 132883809, rrm2b), as in step 1 of module M00938.
Step 8: dUDP <=> dUTP. Reaction R02331 (nme4, nme3, nme6, nme7, 132900308, ak9), as in step 2 of module M00938.

## De novo pyrimidine biosynthesis, glutamine (+ PRPP) => UMP (module M00051, partly present)
Step 1: L-Glutamine => Carbamoyl phosphate. 2 ATP + L-Glutamine + HCO3- + H2O <=> 2 ADP + Orthophosphate + L-Glutamate + Carbamoyl phosphate (R00575, EC 6.3.5.5). Catalysed by carbamoyl-phosphate synthase / aspartate carbamoyltransferase / dihydroorotase: cad (132881537).
Step 2: Carbamoyl phosphate => N-Carbamoyl-L-aspartate. Carbamoyl phosphate + L-Aspartate <=> Orthophosphate + N-Carbamoyl-L-aspartate (R01397, EC 2.1.3.2). Catalysed by carbamoyl-phosphate synthase / aspartate carbamoyltransferase / dihydroorotase: cad.
Step 3: N-Carbamoyl-L-aspartate <=> (S)-Dihydroorotate. (S)-Dihydroorotate + H2O <=> N-Carbamoyl-L-aspartate (R01993, EC 3.5.2.3). Catalysed by carbamoyl-phosphate synthase / aspartate carbamoyltransferase / dihydroorotase: cad.
Step 4: (S)-Dihydroorotate <=> Orotate. (S)-Dihydroorotate + Quinone <=> Orotate + Hydroquinone (R01868, EC 1.3.5.2). Catalysed by dihydroorotate dehydrogenase: dhodh (132899182).
Step 5: Orotate + 5-Phospho-alpha-D-ribose 1-diphosphate <=> Orotidine 5'-phosphate. Reaction R01870. No gene is listed for this step.
Step 6: Orotidine 5'-phosphate => UMP. Reaction R00965. No gene is listed for this step.

## Further reactions
* UMP => Uridine. UMP + H2O <=> Uridine + Orthophosphate (R00963, EC 3.1.3.5). Catalysed by 5'-nucleotidase: nt5c2b (132866279), nt5c2l1 (132873071), nt5c1bb (132883051), 132883053, nt5c2a (132889476), nt5c1ab (132894415), 132898089, nt5c1aa (132899991); 5'-nucleotidase: nt5e (132881505).
* Uridine => UMP. ATP + Uridine <=> ADP + UMP (R00964, EC 2.7.1.48). Catalysed by uridine kinase: si:ch211-243j20.2 (132881572), uck2b (132891219), uck2a (132893202), uck1 (132895250), uckl1b (132896812).
* Uracil <=> Pseudouridine 5'-phosphate. Uracil + D-Ribose 5-phosphate <=> Pseudouridine 5'-phosphate + H2O (R01055, EC 4.2.1.70). Catalysed by pseudouridylate synthase / pseudouridine kinase: zgc:136858 (132890859).
* Uridine => UMP. UTP + Uridine <=> UDP + UMP (R00967). Catalysed by uridine kinase: si:ch211-243j20.2, uck2b, uck2a, uck1, uckl1b.
* Uridine => UMP. GTP + Uridine <=> GDP + UMP (R00968, EC 2.7.1.48). Catalysed by uridine kinase: si:ch211-243j20.2, uck2b, uck2a, uck1, uckl1b.
* Uridine => UMP. ITP + Uridine <=> IDP + UMP (R00970). Catalysed by uridine kinase: si:ch211-243j20.2, uck2b, uck2a, uck1, uckl1b.
* Uridine <=> Uracil. Uridine + Orthophosphate <=> Uracil + alpha-D-Ribose 1-phosphate (R01876, EC 2.4.2.3). Catalysed by uridine phosphorylase: 132885996, 132885997, 132886252, upp2 (132891374).
* Uridine => UMP. dGTP + Uridine <=> dGDP + UMP (R01880). Catalysed by uridine kinase: si:ch211-243j20.2, uck2b, uck2a, uck1, uckl1b.
* Uridine => UMP. dTTP + Uridine <=> dTDP + UMP (R02097). Catalysed by uridine kinase: si:ch211-243j20.2, uck2b, uck2a, uck1, uckl1b.
* Uridine => UMP. dCTP + Uridine <=> dCDP + UMP (R02327). Catalysed by uridine kinase: si:ch211-243j20.2, uck2b, uck2a, uck1, uckl1b.
* Uridine => UMP. dUTP + Uridine <=> dUDP + UMP (R02332). Catalysed by uridine kinase: si:ch211-243j20.2, uck2b, uck2a, uck1, uckl1b.
* UDP => UMP. UDP + H2O <=> UMP + Orthophosphate (R00155, EC 3.6.1.5, 3.6.1.6). Catalysed by apyrase: entpd8 (132884607), entpd3 (132886870), entpd1 (132898401); ectonucleoside triphosphate diphosphohydrolase 5/6: entpd6 (132894105), entpd5a (132894440); soluble calcium-activated nucleotidase 1: cant1b (132899267); ectonucleoside triphosphate diphosphohydrolase 4: entpd4 (132892427).
* dUMP => dUDP. ATP + dUMP <=> ADP + dUDP (R02098, EC 2.7.4.9). Catalysed by dTMP kinase: dtymk.
* dUMP => Deoxyuridine. dUMP + H2O <=> Deoxyuridine + Orthophosphate (R02102, EC 3.1.3.5, 3.1.3.89). Catalysed by 5'-nucleotidase: nt5c2b, nt5c2l1, nt5c1bb, 132883053, nt5c2a, nt5c1ab, 132898089, nt5c1aa; 5'-deoxynucleotidase: hddc2 (132882729); 5'-nucleotidase: nt5e.
* Deoxyuridine => dUMP. ATP + Deoxyuridine <=> ADP + dUMP (R02099, EC 2.7.1.21). Catalysed by thymidine kinase: tk2 (132875184), tk1 (132899265).
* Deoxyuridine <=> Uracil. Deoxyuridine + Orthophosphate <=> Uracil + 2-Deoxy-D-ribose 1-phosphate (R02484, EC 2.4.2.3, 2.4.2.4). Catalysed by uridine phosphorylase: 132885996, 132885997, 132886252, upp2; thymidine phosphorylase: tymp (132870134).
* dTMP => Thymidine. dTMP + H2O <=> Thymidine + Orthophosphate (R01569, EC 3.1.3.5, 3.1.3.89). Catalysed by 5'-nucleotidase: nt5c2b, nt5c2l1, nt5c1bb, 132883053, nt5c2a, nt5c1ab, 132898089, nt5c1aa; 5'-deoxynucleotidase: hddc2; 5'-nucleotidase: nt5e.
* Thymidine => dTMP. ATP + Thymidine <=> ADP + dTMP (R01567, EC 2.7.1.21). Catalysed by thymidine kinase: tk2, tk1.
* Thymidine <=> Thymine + 2-Deoxy-D-ribose 1-phosphate. Thymidine + Orthophosphate <=> Thymine + 2-Deoxy-D-ribose 1-phosphate (R01570, EC 2.4.2.4). Catalysed by thymidine phosphorylase: tymp.
* dTDP => dTMP. dTDP + H2O <=> dTMP + Orthophosphate (R02092, EC 3.6.1.5). Catalysed by apyrase: entpd8, entpd3, entpd1.
* dTTP => dTDP. dTTP + H2O <=> dTDP + Orthophosphate (R02095, EC 3.6.1.5). Catalysed by apyrase: entpd8, entpd3, entpd1.
* dTTP => dTMP. dTTP + H2O <=> dTMP + Diphosphate (R11323, EC 3.6.1.9, 3.6.1.-). Catalysed by ectonucleotide pyrophosphatase/phosphodiesterase family member 1/3: 132870623, enpp1 (132881586); putative bifunctional nucleoside triphosphate pyrophosphatase / methyltransferase: asmtl (132891808).
* UTP => UDP. UTP + H2O <=> UDP + Orthophosphate (R00159, EC 3.6.1.5). Catalysed by apyrase: entpd8, entpd3, entpd1.
* UTP => UMP. UTP + H2O <=> UMP + Diphosphate (R00662, EC 3.6.1.9, 3.6.1.-). Catalysed by ectonucleotide pyrophosphatase/phosphodiesterase family member 1/3: 132870623, enpp1; putative bifunctional nucleoside triphosphate pyrophosphatase / methyltransferase: asmtl.
* CTP => CMP. CTP + H2O <=> CMP + Diphosphate (R00515, EC 3.6.1.9, 3.6.1.-). Catalysed by ectonucleotide pyrophosphatase/phosphodiesterase family member 1/3: 132870623, enpp1; putative bifunctional nucleoside triphosphate pyrophosphatase / methyltransferase: asmtl.
* Cytidine => CMP. ATP + Cytidine <=> ADP + CMP (R00513, EC 2.7.1.48). Catalysed by uridine kinase: si:ch211-243j20.2, uck2b, uck2a, uck1, uckl1b.
* CMP => Cytidine. CMP + H2O <=> Cytidine + Orthophosphate (R00511, EC 3.1.3.5, 3.1.3.91). Catalysed by 5'-nucleotidase: nt5c2b, nt5c2l1, nt5c1bb, 132883053, nt5c2a, nt5c1ab, 132898089, nt5c1aa; 5'-nucleotidase: nt5e; 7-methylguanosine nucleotidase: nt5c3a (132871489), 132897973, 132897977.
* Cytidine => CMP. UTP + Cytidine <=> UDP + CMP (R00516). Catalysed by uridine kinase: si:ch211-243j20.2, uck2b, uck2a, uck1, uckl1b.
* CMP <=> CDP. ATP + CMP <=> ADP + CDP (R00512, EC 2.7.4.14). Catalysed by UMP-CMP kinase: 132890735, cmpk1; UMP-CMP kinase 2, mitochondrial: cmpk2.
* CDP => CMP. CDP + H2O <=> CMP + Orthophosphate (R00514, EC 3.6.1.5). Catalysed by apyrase: entpd8, entpd3, entpd1.
* dCTP => dCMP. dCTP + H2O <=> dCMP + Diphosphate (R01668, EC 3.6.1.12). Catalysed by dCTP diphosphatase: dctpp1 (132882853).
* dCMP => dUMP. dCMP + H2O <=> dUMP + Ammonia (R01663, EC 3.5.4.12). Catalysed by dCMP deaminase: 132889768.
* dCMP => Deoxycytidine. dCMP + H2O <=> Deoxycytidine + Orthophosphate (R01664, EC 3.1.3.5, 3.1.3.89). Catalysed by 5'-nucleotidase: nt5c2b, nt5c2l1, nt5c1bb, 132883053, nt5c2a, nt5c1ab, 132898089, nt5c1aa; 5'-deoxynucleotidase: hddc2; 5'-nucleotidase: nt5e.
* Deoxycytidine => dCMP. ATP + Deoxycytidine <=> ADP + dCMP (R01666, EC 2.7.1.74). Catalysed by deoxycitidine/deoxyadenosine/deoxyguanosine kinase: dck (132895319), zgc:110540 (132895593).
* dCMP <=> dCDP. ATP + dCMP <=> ADP + dCDP (R01665, EC 2.7.4.14). Catalysed by UMP-CMP kinase: 132890735, cmpk1; UMP-CMP kinase 2, mitochondrial: cmpk2.
* 2'-Deoxy-5-hydroxymethylcytidine-5'-diphosphate => 2'-Deoxy-5-hydroxymethylcytidine-5'-triphosphate. 2'-Deoxy-5-hydroxymethylcytidine-5'-diphosphate + ATP <=> 2'-Deoxy-5-hydroxymethylcytidine-5'-triphosphate + ADP (R00139, EC 2.7.4.6). Catalysed by nucleoside-diphosphate kinase: nme4, nme3, nme6, nme7, 132900308.
* Deoxycytidine => Deoxyuridine. Deoxycytidine + H2O <=> Deoxyuridine + Ammonia (R02485, EC 3.5.4.5). Catalysed by cytidine deaminase: cdab (132874561), zgc:103586 (132894536), cdaa (132896631).
* Cytidine => CMP. GTP + Cytidine <=> GDP + CMP (R00517, EC 2.7.1.48). Catalysed by uridine kinase: si:ch211-243j20.2, uck2b, uck2a, uck1, uckl1b.
* Cytidine => CMP. dATP + Cytidine <=> dADP + CMP (R01548). Catalysed by uridine kinase: si:ch211-243j20.2, uck2b, uck2a, uck1, uckl1b.
* Cytidine => Uridine. Cytidine + H2O <=> Uridine + Ammonia (R01878, EC 3.5.4.5). Catalysed by cytidine deaminase: cdab, zgc:103586, cdaa.
* Cytidine => CMP. dGTP + Cytidine <=> dGDP + CMP (R02091). Catalysed by uridine kinase: si:ch211-243j20.2, uck2b, uck2a, uck1, uckl1b.
* Cytidine => CMP. dCTP + Cytidine <=> dCDP + CMP (R02371). Catalysed by uridine kinase: si:ch211-243j20.2, uck2b, uck2a, uck1, uckl1b.
* Cytidine => CMP. dUTP + Cytidine <=> dUDP + CMP (R02372). Catalysed by uridine kinase: si:ch211-243j20.2, uck2b, uck2a, uck1, uckl1b.
* CTP => CDP. CTP + H2O <=> CDP + Orthophosphate (R00569, EC 3.6.1.5). Catalysed by apyrase: entpd8, entpd3, entpd1.
* P1,P4-Bis(5'-uridyl) tetraphosphate => UTP. P1,P4-Bis(5'-uridyl) tetraphosphate + H2O <=> UTP + UMP (R00969, EC 3.6.1.17). Catalysed by bis(5'-nucleosidyl)-tetraphosphatase: nudt2 (132895183).
* Pseudouridine => Pseudouridine 5'-phosphate. ATP + Pseudouridine <=> ADP + Pseudouridine 5'-phosphate (R03315, EC 2.7.1.83). Catalysed by pseudouridylate synthase / pseudouridine kinase: zgc:136858.

## Modules complete in this genome
* Pyrimidine degradation, uracil => beta-alanine, thymine => 3-aminoisobutanoate (M00046)
* Pyrimidine ribonucleotide biosynthesis, UMP => UDP/UTP,CDP/CTP (M00052)
* Deoxyribonucleotide biosynthesis, ADP/GDP/CDP/UDP => dATP/dGTP/dCTP/dUTP (M00053)
* Pyrimidine deoxyribonucleotide biosynthesis, UDP => dTTP (M00938)
